Organism: Escherichia coli 55989. Proteins placed by automatic annotation (unreviewed entries).

Sub-pathway: L-threonine from L-aspartate
Step 1 of 5: aspartate kinase (EC 2.7.2.4). Genes: lysC (EC55989_4512, B7LAW9)
  L-aspartate + ATP = 4-phospho-L-aspartate + ADP [RHEA:23776]
Step 1 of 5: aspartate kinase (EC 2.7.2.4); homoserine dehydrogenase (EC 1.1.1.3). Genes: thrA (EC55989_0002, B7L4C7), metL (EC55989_4422, B7LA41)
  L-aspartate + ATP = 4-phospho-L-aspartate + ADP [RHEA:23776]
  L-homoserine + NAD(+) = L-aspartate 4-semialdehyde + NADH + H(+) [RHEA:15757]
  L-homoserine + NADP(+) = L-aspartate 4-semialdehyde + NADPH + H(+) [RHEA:15761]
Step 2 of 5: aspartate-semialdehyde dehydrogenase (EC 1.2.1.11). Genes: asd (EC55989_3843, B7L4W2)
  L-aspartate 4-semialdehyde + phosphate + NADP(+) = 4-phospho-L-aspartate + NADPH + H(+) [RHEA:24284]
Step 5 of 5: threonine synthase (EC 4.2.3.1). Genes: thrC (EC55989_0004, B7L4C9)
  O-phospho-L-homoserine + H2O = L-threonine + phosphate [RHEA:10840]

Pathway: L-threonine biosynthesis (amino-acid biosynthesis) in Escherichia coli 55989.
